Respiratory complex I (mitochondrial) in Spirodela polyrhiza

Organism: Spirodela polyrhiza. PlantSEED functional roles with their genes and reactions; genes were assigned by protein similarity to curated Arabidopsis enzymes.

NADH dehydrogenase [ubiquinone] (EC 1.6.5.3) mitochondrial-encoded chain 4L, ND4L
  genes: Spipo10G0035800
  NADH [inside] + 5 H+ [inside] + Ubiquinone-8 [inside] => NAD [inside] + 4 H+ [outside] + Ubiquinol-8 [inside]
NADH dehydrogenase [ubiquinone] 1 alpha subcomplex subunit 1
  genes: Spipo22G0023300
  NADH [inside] + 5 H+ [inside] + Ubiquinone-8 [inside] => NAD [inside] + 4 H+ [outside] + Ubiquinol-8 [inside]
NADH dehydrogenase [ubiquinone] 1 alpha subcomplex subunit 12
  genes: Spipo30G0007000
  NADH [inside] + 5 H+ [inside] + Ubiquinone-8 [inside] => NAD [inside] + 4 H+ [outside] + Ubiquinol-8 [inside]
NADH dehydrogenase [ubiquinone] 1 alpha subcomplex subunit 13
  genes: Spipo1G0005100
  NADH [inside] + 5 H+ [inside] + Ubiquinone-8 [inside] => NAD [inside] + 4 H+ [outside] + Ubiquinol-8 [inside]
NADH dehydrogenase [ubiquinone] 1 alpha subcomplex subunit 2
  genes: Spipo7G0069200
  NADH [inside] + 5 H+ [inside] + Ubiquinone-8 [inside] => NAD [inside] + 4 H+ [outside] + Ubiquinol-8 [inside]
NADH dehydrogenase [ubiquinone] 1 alpha subcomplex subunit 5
  genes: Spipo16G0010300
  NADH [inside] + 5 H+ [inside] + Ubiquinone-8 [inside] => NAD [inside] + 4 H+ [outside] + Ubiquinol-8 [inside]
NADH dehydrogenase [ubiquinone] 1 alpha subcomplex subunit 6
  genes: Spipo6G0053100
  NADH [inside] + 5 H+ [inside] + Ubiquinone-8 [inside] => NAD [inside] + 4 H+ [outside] + Ubiquinol-8 [inside]
NADH dehydrogenase [ubiquinone] 1 alpha subcomplex subunit 8
  genes: Spipo3G0044100
  NADH [inside] + 5 H+ [inside] + Ubiquinone-8 [inside] => NAD [inside] + 4 H+ [outside] + Ubiquinol-8 [inside]
NADH dehydrogenase [ubiquinone] 1 alpha subcomplex subunit 9
  genes: Spipo16G0043800
  NADH [inside] + 5 H+ [inside] + Ubiquinone-8 [inside] => NAD [inside] + 4 H+ [outside] + Ubiquinol-8 [inside]
NADH dehydrogenase [ubiquinone] 1 beta subcomplex subunit 10
  genes: Spipo30G0005300
  NADH [inside] + 5 H+ [inside] + Ubiquinone-8 [inside] => NAD [inside] + 4 H+ [outside] + Ubiquinol-8 [inside]
NADH dehydrogenase [ubiquinone] 1 beta subcomplex subunit 2
  genes: Spipo4G0099600
  NADH [inside] + 5 H+ [inside] + Ubiquinone-8 [inside] => NAD [inside] + 4 H+ [outside] + Ubiquinol-8 [inside]
NADH dehydrogenase [ubiquinone] 1 beta subcomplex subunit 3
  genes: Spipo16G0054200, Spipo16G0054400
  NADH [inside] + 5 H+ [inside] + Ubiquinone-8 [inside] => NAD [inside] + 4 H+ [outside] + Ubiquinol-8 [inside]
NADH dehydrogenase [ubiquinone] 1 beta subcomplex subunit 7
  genes: Spipo1G0051400
  NADH [inside] + 5 H+ [inside] + Ubiquinone-8 [inside] => NAD [inside] + 4 H+ [outside] + Ubiquinol-8 [inside]
NADH dehydrogenase [ubiquinone] 1 beta subcomplex subunit 8
  genes: Spipo17G0021900
  NADH [inside] + 5 H+ [inside] + Ubiquinone-8 [inside] => NAD [inside] + 4 H+ [outside] + Ubiquinol-8 [inside]
NADH dehydrogenase [ubiquinone] 1 beta subcomplex subunit 9
  genes: Spipo11G0024500
  NADH [inside] + 5 H+ [inside] + Ubiquinone-8 [inside] => NAD [inside] + 4 H+ [outside] + Ubiquinol-8 [inside]
NADH dehydrogenase [ubiquinone] flavoprotein 1 (EC 1.6.5.3) (EC 1.6.99.3)
  genes: Spipo8G0006700
  NADH [inside] + 5 H+ [inside] + Ubiquinone-8 [inside] => NAD [inside] + 4 H+ [outside] + Ubiquinol-8 [inside]
NADH dehydrogenase [ubiquinone] flavoprotein 2 (EC 1.6.5.3) (EC 1.6.99.3)
  genes: Spipo9G0008900
  NADH [inside] + 5 H+ [inside] + Ubiquinone-8 [inside] => NAD [inside] + 4 H+ [outside] + Ubiquinol-8 [inside]
NADH dehydrogenase [ubiquinone] iron-sulfur protein 1 (EC 1.6.5.3) (EC 1.6.99.3)
  genes: Spipo20G0014500
  NADH [inside] + 5 H+ [inside] + Ubiquinone-8 [inside] => NAD [inside] + 4 H+ [outside] + Ubiquinol-8 [inside]
NADH dehydrogenase [ubiquinone] iron-sulfur protein 4
  genes: Spipo3G0104100, Spipo2G0099600
  NADH [inside] + 5 H+ [inside] + Ubiquinone-8 [inside] => NAD [inside] + 4 H+ [outside] + Ubiquinol-8 [inside]
NADH dehydrogenase [ubiquinone] iron-sulfur protein 5
  genes: Spipo22G0013600
  NADH [inside] + 5 H+ [inside] + Ubiquinone-8 [inside] => NAD [inside] + 4 H+ [outside] + Ubiquinol-8 [inside]
NADH dehydrogenase [ubiquinone] iron-sulfur protein 6
  genes: Spipo30G0006200
  NADH [inside] + 5 H+ [inside] + Ubiquinone-8 [inside] => NAD [inside] + 4 H+ [outside] + Ubiquinol-8 [inside]
NADH dehydrogenase [ubiquinone] iron-sulfur protein 7 (EC 1.6.5.3) (EC 1.6.99.3)
  genes: Spipo8G0038300
  NADH [inside] + 5 H+ [inside] + Ubiquinone-8 [inside] => NAD [inside] + 4 H+ [outside] + Ubiquinol-8 [inside]
NADH dehydrogenase [ubiquinone] iron-sulfur protein 8 (EC 1.6.5.3) (EC 1.6.99.3)
  genes: Spipo2G0105200
  NADH [inside] + 5 H+ [inside] + Ubiquinone-8 [inside] => NAD [inside] + 4 H+ [outside] + Ubiquinol-8 [inside]

Class: Energy

MetaCyc pathways covered: aerobic respiration I (cytochrome c); aerobic respiration III (alternative oxidase pathway)